MapMan bin: transport > p- and v-ATPases > H+-transporting two-sector ATPase > subunit E;transport > p- and v-ATPases
Species: Chlamydomonas reinhardtii
Database: MapMan bin assignment (MapMan 3, JGI v5.5)
Parent bin: transport > p- and v-ATPases > H+-transporting two-sector ATPase > subunit E;transport
Child terms with annotated genes: transport > p- and v-ATPases > H+-transporting two-sector ATPase > subunit E;transport > p- and v-ATPases > H+-transporting two-sector ATPase (1)

transport > p- and v-ATPases > H+-transporting two-sector ATPase > subunit E;transport > p- and v-ATPases > H+-transporting two-sector ATPase (1):
- CHLRE_17g734500v5 (uncharacterized protein)
